L-isoleucine biosynthesis in Agathobacter ruminis

Class: Amino-acid biosynthesis. Proteins placed by automatic annotation (unreviewed entries).

Sub-pathway: L-isoleucine from 2-oxobutanoate
Step 1 of 4: acetolactate synthase (EC 2.2.1.6). Genes: ilvB (CSX02_09945, A0A2G3E162), CSX02_09950 (A0A2G3E1B0), CSX02_02090 (A0A2G3E5V7), ilvB (CSX02_01130, A0A2G3E661)
  2 pyruvate + H(+) = (2S)-2-acetolactate + CO2 [RHEA:25249]
Step 2 of 4: ketol-acid reductoisomerase (NADP(+)) (EC 1.1.1.86); ketol-acid reductoisomerase [NAD(P)(+)] (EC 1.1.1.383). Genes: ilvC (CSX02_02095, A0A2G3E5H6)
  (2R)-2,3-dihydroxy-3-methylbutanoate + NADP(+) = (2S)-2-acetolactate + NADPH + H(+) [RHEA:22068]
  (2R,3R)-2,3-dihydroxy-3-methylpentanoate + NADP(+) = (S)-2-ethyl-2-hydroxy-3-oxobutanoate + NADPH + H(+) [RHEA:13493]
Step 3 of 4: dihydroxy-acid dehydratase (EC 4.2.1.9). Genes: ilvD (CSX02_01135, A0A2G3E6R5)
  (2R)-2,3-dihydroxy-3-methylbutanoate = 3-methyl-2-oxobutanoate + H2O [RHEA:24809]
  (2R,3R)-2,3-dihydroxy-3-methylpentanoate = (S)-3-methyl-2-oxopentanoate + H2O [RHEA:27694]
Step 4 of 4: branched-chain-amino-acid transaminase (EC 2.6.1.42). Genes: CSX02_03835 (A0A2G3E502)
  L-isoleucine + 2-oxoglutarate = (S)-3-methyl-2-oxopentanoate + L-glutamate [RHEA:24801]
  L-valine + 2-oxoglutarate = 3-methyl-2-oxobutanoate + L-glutamate [RHEA:24813]
  L-leucine + 2-oxoglutarate = 4-methyl-2-oxopentanoate + L-glutamate [RHEA:18321]
